MapMan bin: RNA processing > pre-mRNA splicing > U2-type-intron-specific major spliceosome > U2 small nuclear ribonucleoprotein particle (snRNP) > splicing factor 3A complex > component SF3A1
Species: Oryza brachyantha
Database: MapMan bin assignment (PLAZA 5.0)
Identifier: 16.2.1.2.3.1
Parent bin: RNA processing > pre-mRNA splicing > U2-type-intron-specific major spliceosome > U2 small nuclear ribonucleoprotein particle (snRNP) > splicing factor 3A complex

Genes assigned to this bin (1):
- OB02G19170
